A KEGG organism pathway
Organism: Moraxella catarrhalis 25239 (Prokaryotes > Bacteria > other Gammaproteobacteria > Moraxella)
Genes are placed on KEGG's reference pathway by orthology. The organism may not use every step.

Reactions
- Propenoyl-CoA <=> 3-Hydroxypropionyl-CoA. 3-Hydroxypropionyl-CoA <=> Propenoyl-CoA + H2O (R03045, EC 4.2.1.17). Catalysed by 3-hydroxyacyl-CoA dehydrogenase / enoyl-CoA hydratase / 3-hydroxybutyryl-CoA epimerase / enoyl-CoA isomerase: fadB (MC25239_00129).
- (Z)-But-2-ene-1,2,3-tricarboxylate <=> (2S,3R)-3-Hydroxybutane-1,2,3-tricarboxylate. (2S,3R)-3-Hydroxybutane-1,2,3-tricarboxylate <=> (Z)-But-2-ene-1,2,3-tricarboxylate + H2O (R04425, EC 4.2.1.99). Catalysed by aconitate hydratase 2 / 2-methylisocitrate dehydratase: acnB (MC25239_00411).
- (2S,3R)-3-Hydroxybutane-1,2,3-tricarboxylate <=> Succinate. (2S,3R)-3-Hydroxybutane-1,2,3-tricarboxylate <=> Pyruvate + Succinate (R00409, EC 4.1.3.30). Catalysed by isocitrate/methylisocitrate lyase: MC25239_01548.
- Propanoyl phosphate <=> Propanoyl-CoA. Propanoyl-CoA + Orthophosphate <=> Propanoyl phosphate + CoA (R00921, EC 2.3.1.8). Catalysed by phosphate acetyltransferase: pta (MC25239_01437).
- Enzyme N6-(dihydrolipoyl)lysine => Enzyme N6-(lipoyl)lysine. Enzyme N6-(dihydrolipoyl)lysine + NAD+ <=> Enzyme N6-(lipoyl)lysine + NADH + H+ (R07618, EC 1.8.1.4). Catalysed by dihydrolipoyl dehydrogenase: lpd (MC25239_00114).
- Propanoate <=> Propanoyl phosphate. ATP + Propanoate <=> ADP + Propanoyl phosphate (R01353, EC 2.7.2.1). Catalysed by acetate kinase: ackA (MC25239_01438).
- Acetyl-CoA => Malonyl-CoA. ATP + Acetyl-CoA + HCO3- <=> ADP + Orthophosphate + Malonyl-CoA (R00742, EC 6.4.1.2). Catalysed by acetyl-CoA carboxylase, biotin carboxylase subunit: accC (MC25239_00846); acetyl-CoA carboxylase carboxyl transferase subunit alpha: accA (MC25239_01543); acetyl-CoA carboxylase carboxyl transferase subunit beta: accD (MC25239_01378); acetyl-CoA carboxylase biotin carboxyl carrier protein: accB (MC25239_00847).

Compounds on the reference map, across all species
Acetyl-CoA; Oxaloacetate; Succinate; Thiamin diphosphate; Malonyl-CoA; Succinyl-CoA; beta-Alanine; Propanoyl-CoA; 2-Oxobutanoate; Glycerone phosphate; Propanoate; (S)-Lactate; 3-Oxopropanoate; (S)-Lactaldehyde; Propanal; Acrylic acid; Methylglyoxal; Propane-1,2-diol; (S)-Methylmalonyl-CoA; Propynoate; Lactoyl-CoA; Propenoyl-CoA; 3-Hydroxypropanoate; (R)-Methylmalonyl-CoA; Methylmalonate; 2-Methylcitrate; beta-Alanyl-CoA; Propanoyl phosphate; (Z)-But-2-ene-1,2,3-tricarboxylate; (2S,3R)-3-Hydroxybutane-1,2,3-tricarboxylate; Hydroxyacetone; 3-Hydroxypropionyl-CoA; Propane-1-ol; Propionyladenylate; 2-Hydroxybutanoic acid; 3-Oxopropionyl-CoA; (S)-Methylmalonate semialdehyde; Enzyme N6-(lipoyl)lysine; Enzyme N6-(dihydrolipoyl)lysine; 2-(alpha-Hydroxypropyl)thiamine diphosphate; Enzyme N6-(S-propyldihydrolipoyl)lysine; 2-Methyl-trans-aconitate

This pathway is Propanoate metabolism - Moraxella catarrhalis 25239.
KEGG pathway mcat00640
Class: Metabolism > Carbohydrate metabolism

Related pathways
- Glycolysis / Gluconeogenesis; Citrate cycle (TCA cycle); Glycine, serine and threonine metabolism; Cysteine and methionine metabolism; Valine, leucine and isoleucine degradation; beta-Alanine metabolism; Pyruvate metabolism; C5-Branched dibasic acid metabolism; Pantothenate and CoA biosynthesis
